Organism: Bizionia saleffrena. Proteins placed by automatic annotation (unreviewed entries).

Sub-pathway: CTP from cytidine
Step 1 of 3: uridine/cytidine kinase (EC 2.7.1.48). Genes: ES676_13410 (A0A8H2LK50)
  cytidine + ATP = CMP + ADP + H(+) [RHEA:24674]
  uridine + ATP = UMP + ADP + H(+) [RHEA:16825]

Pathway: CTP biosynthesis via salvage pathway (pyrimidine metabolism) in Bizionia saleffrena.
